One subsystem of AGORA2 Proteus vulgaris MGYG HGUT 02516, a genome-scale metabolic model of Proteus vulgaris MGYG HGUT 02516, version 2.01: 12 reactions and 11 genes.
Reactions are grouped by the subsystem they have in other AGORA2 strains.

reaction | equation | compartment | EC | gene rule | PMID
5aizc decarboxylase | 5-amino-1-(5-phospho-D-ribosyl)imidazole-4-carboxylate + H+ => 5-amino-1-(5-phospho-D-ribosyl)imidazole + CO2 | cytoplasm | 4.1.1.21 | (Proteus_vulgaris_MGYG_HGUT_02516__.RAST.CDS.1784 and Proteus_vulgaris_MGYG_HGUT_02516__.RAST.CDS.1785) or Proteus_vulgaris_MGYG_HGUT_02516__.RAST.CDS.1785 or Proteus_vulgaris_MGYG_HGUT_02516__.RAST.CDS.1784 | -
Adenosine Deaminase | Adenosine + H2O + H+ => Inosine + Ammonium | cytoplasm | 3.5.4.4 | Proteus_vulgaris_MGYG_HGUT_02516__.RAST.CDS.838 | -
Purine-Nucleoside Phosphorylase (Inosine) | Inosine + phosphate <=> Hypoxanthine + alpha-D-Ribose 1-phosphate | cytoplasm | 2.4.2.1, 2.4.2.15 | Proteus_vulgaris_MGYG_HGUT_02516__.RAST.CDS.2326 or Proteus_vulgaris_MGYG_HGUT_02516__.RAST.CDS.2510 | -
Purine-Nucleoside Phosphorylase (Deoxyinosine) | Deoxyinosine + phosphate <=> 2-Deoxy-D-ribose 1-phosphate + Hypoxanthine | cytoplasm | 2.4.2.1, 2.4.2.4 | Proteus_vulgaris_MGYG_HGUT_02516__.RAST.CDS.2326 or Proteus_vulgaris_MGYG_HGUT_02516__.RAST.CDS.2510 | -
Purine-Nucleoside Phosphorylase (Deoxyadenosine) | 2-deoxyadenosine + phosphate <=> 2-Deoxy-D-ribose 1-phosphate + Adenine | cytoplasm | 2.4.2.1 | Proteus_vulgaris_MGYG_HGUT_02516__.RAST.CDS.2510 or Proteus_vulgaris_MGYG_HGUT_02516__.RAST.CDS.2326 | -
Purine-Nucleoside Phosphorylase (Deoxyguanosine) | Deoxyguanosine + phosphate <=> 2-Deoxy-D-ribose 1-phosphate + Guanine | cytoplasm | 2.4.2.1, 2.4.2.4 | Proteus_vulgaris_MGYG_HGUT_02516__.RAST.CDS.2510 or Proteus_vulgaris_MGYG_HGUT_02516__.RAST.CDS.2326 | -
Purine-Nucleoside Phosphorylase (Guanosine) | Guanosine + phosphate <=> Guanine + alpha-D-Ribose 1-phosphate | cytoplasm | 2.4.2.1, 2.4.2.15 | Proteus_vulgaris_MGYG_HGUT_02516__.RAST.CDS.2326 or Proteus_vulgaris_MGYG_HGUT_02516__.RAST.CDS.2510 | -
adenosine hydrolase | Adenosine + H2O => Adenine + D-ribose | cytoplasm | 3.2.2.8 | Proteus_vulgaris_MGYG_HGUT_02516__.RAST.CDS.1293 | -
5-Nucleotidase (IMP) | H2O + IMP => Inosine + phosphate | cytoplasm | 3.1.3.5, 3.1.3.99 | Proteus_vulgaris_MGYG_HGUT_02516__.RAST.CDS.2110 or Proteus_vulgaris_MGYG_HGUT_02516__.RAST.CDS.1272 or Proteus_vulgaris_MGYG_HGUT_02516__.RAST.CDS.1801 | -
ureidoglycolate dehydrogenase | NAD+ + (-)-Ureidoglycolate => H+ + NADH + Oxalureate | cytoplasm | 1.1.1.154 | Proteus_vulgaris_MGYG_HGUT_02516__.RAST.CDS.1349 | -
(S)-urdglyc[c]:nad[c]P+ oxidoreductase | NADP+ + (-)-Ureidoglycolate <=> H+ + NADPH + Oxalureate | cytoplasm | 1.1.1.154 | Proteus_vulgaris_MGYG_HGUT_02516__.RAST.CDS.1349 | -
Xanthine phosphoribosyltransferase, reversible | Diphosphate + Xanthosine 5-phosphate <=> 5-Phospho-alpha-D-ribose 1-diphosphate + Xanthine | cytoplasm | 2.4.2.22, 2.4.2.8 | Proteus_vulgaris_MGYG_HGUT_02516__.RAST.CDS.2218 | -

Subsystem: Purine catabolism